# Protein translocation > chloroplast > thylakoid membrane SRP insertion system > membrane insertase (ALB3/ALB4)

Organism: Asparagus officinalis
Source: MapMan bin assignment (PLAZA 5.0)

Genes assigned to this bin (2):
- evm.TU.AsparagusV1_04.598.V1.1
- evm.TU.AsparagusV1_07.230.V1.1

Identifier: 23.1.7.5
Parent bin: Protein translocation > chloroplast > thylakoid membrane SRP insertion system
